A KEGG organism pathway
Organism: Haemaphysalis longicornis (longhorned tick) (Eukaryotes > Animals > other Arthropods > Chelicerates)
The steps and any description are KEGG's general ones. This genome's genes are matched to them by orthology.
Only part of this genome's gene assignments is listed here.

Genes
Vhasfd (144169610): V-type H+-transporting ATPase subunit H [K02144]
144178230: V-type H+-transporting ATPase subunit A [K02145; EC 7.1.2.2]
Vhaac39-1 (144155166): V-type H+-transporting ATPase subunit d [K02146]
Vha55 (144156006): V-type H+-transporting ATPase subunit B [K02147]
Vha26 (144142323): V-type H+-transporting ATPase subunit E [K02150]
Vha100-1 (144178733): V-type H+-transporting ATPase subunit a [K02154]
Vhappa1-1 (144163353): V-type H+-transporting ATPase 21kDa proteolipid subunit [K03661]
144173840: ragulator complex protein LAMTOR3 [K04370]
Chc (144147115): clathrin heavy chain [K04646]
Clc-b (144138446): chloride channel 7 [K05016]
Mtor (144144916): serine/threonine-protein kinase mTOR [K07203; EC 2.7.11.1]
Rab7 (144158217): Ras-related protein Rab-7A [K07897; EC 3.6.5.2]
Arl8 (144158412): ADP-ribosylation factor-like protein 8 [K07955]
144175845: UDP-N-acetylglucosamine-lysosomal-enzyme [K08239; EC 2.7.8.17]
Lst8 (144137819): target of rapamycin complex subunit LST8 [K08266]
144149497: vesicle-associated membrane protein 7 [K08515]
Vamp7 (144158928): vesicle-associated membrane protein 7 [K08515]
Hgsnat (144179230): heparan-alpha-glucosaminide N-acetyltransferase [K10532; EC 2.3.1.78]
Ap-2mu (144147151): AP-2 complex subunit mu-1 [K11826]
Ap-2sigma (144149570): AP-2 complex subunit sigma-1 [K11827]
144166581: MFS transporter, ACS family, solute carrier family 17 (sodium-dependent inorganic phosphate cotransporter), member 5 [K12301]
144153450: sphingomyelin phosphodiesterase [K12350; EC 3.1.4.12]
Ap-1-2beta (144145931): AP-1 complex subunit beta-1 [K12392]
Ap-1sigma (144169499): AP-1 complex subunit sigma 1/2 [K12394]
Or (144178278): AP-3 complex subunit sigma [K12399]
Raga-b (144169063): Ras-related GTP-binding protein A/B [K16185]
Vps29 (144145217): vacuolar protein sorting-associated protein 29 [K18467]
Vps35 (144154997): vacuolar protein sorting-associated protein 35 [K18468]
144147195: vacuolar protein sorting-associated protein 33A [K20182]
Lamtor2 (144137863): ragulator complex protein LAMTOR2 [K20398]
Rogdi (144144798): protein rogdi [K24628]
Rbcn-3b (144178150): rabconnectin-3b [K24738]

The pathway described above: Lysosome - Haemaphysalis longicornis (longhorned tick)
KEGG pathway hlg04142
Class: Cellular Processes > Transport and catabolism
